Organism: Schrenkiella parvula
Source: MapMan bin assignment (PLAZA 5.0)

Genes assigned to this bin (2):
- Sp1g14260
- Sp5g34940

MapMan bin: Cell wall organisation > lignin > monolignol biosynthesis > cinnamoyl-CoA reductase (CCR)
Identifier: 21.6.1.5
Parent bin: Cell wall organisation > lignin > monolignol biosynthesis
